# RNA processing > mRNA silencing > miRNA pathway > miRNA uridylation and cytidylation

Organism: Trochodendron aralioides
Source: MapMan bin assignment (PLAZA 5.0)

RNA processing > mRNA silencing > miRNA pathway > miRNA uridylation and cytidylation > uridylyltransferase (HESO1) (2):
- TAR623G1792
- TAR369G0879

RNA processing > mRNA silencing > miRNA pathway > miRNA uridylation and cytidylation > uridylyltransferase (URT1) (1):
- TAR629G1488

Identifier: 16.9.2.9
Parent bin: RNA processing > mRNA silencing > miRNA pathway
Child terms with annotated genes: RNA processing > mRNA silencing > miRNA pathway > miRNA uridylation and cytidylation > uridylyltransferase (HESO1) (2); RNA processing > mRNA silencing > miRNA pathway > miRNA uridylation and cytidylation > uridylyltransferase (URT1) (1)
